Organism: Campylobacter ureolyticus ACS-301-V-Sch3b. Proteins placed by automatic annotation (unreviewed entries).

Member: glycerol-3-phosphate dehydrogenase [NAD(P)(+)] (EC 1.1.1.94); glycerol-3-phosphate dehydrogenase (NAD(+)) (EC 1.1.1.8). Genes: gpsA (HMPREF9309_01372, S3XFJ5)
  sn-glycerol 3-phosphate + NAD(+) = dihydroxyacetone phosphate + NADH + H(+) [RHEA:11092]
  sn-glycerol 3-phosphate + NADP(+) = dihydroxyacetone phosphate + NADPH + H(+) [RHEA:11096]

Pathway: glycerophospholipid metabolism (membrane lipid metabolism) in Campylobacter ureolyticus ACS-301-V-Sch3b.
